Organism: Lotus japonicus
Source: MapMan bin assignment (PLAZA 5.0)

Genes assigned to this bin (6):
Lj1g0023012, Lj2g0019096, Lj4g0016667, Lj6g0012202, LjContig00029g0018500, LjContig00029g0027697

MapMan bin: Phytohormone action > ethylene > biosynthesis > 1-aminocyclopropane-1-carboxylate (ACC) oxidase
Identifier: 11.5.1.2
Parent bin: Phytohormone action > ethylene > biosynthesis
